Cell cycle organisation > DNA replication > elongation > DNA polymerase alpha complex > primase component POLA4
Sequoiadendron giganteum, MapMan bin assignment (PLAZA 5.0)

Identifier: 13.2.3.1.4
Parent bin: Cell cycle organisation > DNA replication > elongation > DNA polymerase alpha complex

Genes assigned to this bin (2):
- SEGI_14966
- SEGI_35904
